Pathway: Glycine, serine and threonine metabolism - Archangium violaceum
KEGG pathway avm00260
Organism: Archangium violaceum (Prokaryotes > Bacteria > Myxococcota > Archangium)
Derived from the reference map by orthology, which does not show that the pathway is active here.
Class: Metabolism > Amino acid metabolism

Serine is derived from 3-phospho-D-glycerate, an intermediate of glycolysis, and glycine is derived from serine. Threonine is an essential amino acid, which animals cannot synthesize. In bacteria and plants, threonine is derived from aspartate.

## Threonine biosynthesis, aspartate => homoserine => threonine (module M00018, complete in this genome)
1. L-Aspartate => 4-Phospho-L-aspartate. ATP + L-Aspartate <=> ADP + 4-Phospho-L-aspartate (R00480, EC 2.7.2.4). Catalysed by aspartate kinase: JQX13_12285, JQX13_33835, JQX13_38360; bifunctional aspartokinase / homoserine dehydrogenase 1: thrA (JQX13_30290).
2. 4-Phospho-L-aspartate => L-Aspartate 4-semialdehyde. L-Aspartate 4-semialdehyde + Orthophosphate + NADP+ <=> 4-Phospho-L-aspartate + NADPH + H+ (R02291, EC 1.2.1.11). Catalysed by aspartate-semialdehyde dehydrogenase: JQX13_31385, asd (JQX13_47610).
3. L-Aspartate 4-semialdehyde <=> L-Homoserine. L-Homoserine + NAD+ <=> L-Aspartate 4-semialdehyde + NADH + H+ (R01773, EC 1.1.1.3). Catalysed by homoserine dehydrogenase: JQX13_44350; bifunctional aspartokinase / homoserine dehydrogenase 1: thrA. Alternatively: L-Homoserine + NADP+ <=> L-Aspartate 4-semialdehyde + NADPH + H+ (R01775, EC 1.1.1.3). Catalysed by homoserine dehydrogenase: JQX13_44350; bifunctional aspartokinase / homoserine dehydrogenase 1: thrA.
4. L-Homoserine => O-Phospho-L-homoserine. ATP + L-Homoserine <=> ADP + O-Phospho-L-homoserine (R01771, EC 2.7.1.39). Catalysed by homoserine kinase type II: JQX13_31000.
5. O-Phospho-L-homoserine => L-Threonine. O-Phospho-L-homoserine + H2O <=> L-Threonine + Orthophosphate (R01466, EC 4.2.3.1). Catalysed by threonine synthase: JQX13_05070, thrC (JQX13_37875).

## Serine biosynthesis, glycerate-3P => serine (module M00020, complete in this genome)
1. 3-Phospho-D-glycerate <=> 3-Phosphonooxypyruvate. 3-Phospho-D-glycerate + NAD+ <=> 3-Phosphonooxypyruvate + NADH + H+ (R01513, EC 1.1.1.95). Catalysed by D-3-phosphoglycerate dehydrogenase / 2-oxoglutarate reductase: serA (JQX13_04920).
2. 3-Phosphonooxypyruvate <=> O-Phospho-L-serine. O-Phospho-L-serine + 2-Oxoglutarate <=> 3-Phosphonooxypyruvate + L-Glutamate (R04173, EC 2.6.1.52). Catalysed by phosphoserine aminotransferase: serC (JQX13_33650).
3. O-Phospho-L-serine => L-Serine. O-Phospho-L-serine + H2O <=> L-Serine + Orthophosphate (R00582, EC 3.1.3.3). Catalysed by phosphoserine phosphatase: serB (JQX13_23760).

## Glycine cleavage system (module M00621, complete in this genome)
1. Glycine + Lipoylprotein <=> [Protein]-S8-aminomethyldihydrolipoyllysine + CO2 (R03425, EC 1.4.4.2). Catalysed by glycine cleavage system P protein (glycine dehydrogenase): gcvP (JQX13_47775).
2. [Protein]-S8-aminomethyldihydrolipoyllysine + Tetrahydrofolate <=> Dihydrolipoylprotein + 5,10-Methylenetetrahydrofolate + Ammonia (R04125, EC 2.1.2.10). Catalysed by glycine cleavage system T protein (aminomethyltransferase): gcvT (JQX13_47785).
3. Dihydrolipoylprotein => Lipoylprotein. Dihydrolipoylprotein + NAD+ <=> Lipoylprotein + NADH + H+ (R03815, EC 1.8.1.4). Catalysed by dihydrolipoyl dehydrogenase: lpdA (JQX13_44725).
4. From the substrate of step 2: Glycine + Tetrahydrofolate => Ammonia + 5,10-Methylenetetrahydrofolate. Glycine + Tetrahydrofolate + NAD+ <=> 5,10-Methylenetetrahydrofolate + Ammonia + CO2 + NADH + H+ (R01221, EC 1.4.1.27). Catalysed by glycine cleavage system P protein (glycine dehydrogenase): gcvP; dihydrolipoyl dehydrogenase: lpdA; glycine cleavage system T protein (aminomethyltransferase): gcvT; glycine cleavage system H protein: gcvH (JQX13_47780).

## Cysteine biosynthesis, homocysteine + serine => cysteine (module M00338, complete in this genome)
1. L-Serine + L-Homocysteine => L-Cystathionine. L-Serine + L-Homocysteine <=> L-Cystathionine + H2O (R01290, EC 4.2.1.22). Catalysed by cystathionine beta-synthase: JQX13_28610, JQX13_42930.
2. L-Cystathionine <=> L-Cysteine. L-Cystathionine + H2O <=> L-Cysteine + Ammonia + 2-Oxobutanoate (R01001, EC 4.4.1.1). Catalysed by cystathionine gamma-lyase: JQX13_13025, JQX13_28590.

## Further reactions
Glycine <=> L-Serine. 5,10-Methylenetetrahydrofolate + Glycine + H2O <=> Tetrahydrofolate + L-Serine (R00945, EC 2.1.2.1). Catalysed by glycine hydroxymethyltransferase: JQX13_34695.
L-Serine => Pyruvate. L-Serine <=> Pyruvate + Ammonia (R00220, EC 4.3.1.17, 4.3.1.19). Catalysed by L-serine dehydratase: JQX13_49390; threonine dehydratase: JQX13_26045, JQX13_49515.
L-2,4-Diaminobutanoate => 1,3-Diaminopropane. L-2,4-Diaminobutanoate <=> 1,3-Diaminopropane + CO2 (R07650, EC 4.1.1.86). Catalysed by L-2,4-diaminobutyrate decarboxylase: JQX13_08115.
L-Threonine <=> Glycine. L-Threonine <=> Glycine + Acetaldehyde (R00751, EC 4.1.2.48). Catalysed by threonine aldolase: JQX13_42995.
Glycine => Glyoxylate. Glycine + H2O + Oxygen <=> Glyoxylate + Ammonia + Hydrogen peroxide (R00366, EC 1.4.3.3). Catalysed by D-amino-acid oxidase: JQX13_26785.
Glycine <=> Glyoxylate. Glycine + 2-Oxoglutarate <=> Glyoxylate + L-Glutamate (R00372, EC 2.6.1.44). Catalysed by alanine-glyoxylate transaminase / serine-glyoxylate transaminase / serine-pyruvate transaminase: JQX13_17235.
Glycine <=> L-Allothreonine. L-Allothreonine <=> Glycine + Acetaldehyde (R06171, EC 4.1.2.48). Catalysed by threonine aldolase: JQX13_42995.
L-Allothreonine => L-2-Amino-3-oxobutanoic acid. L-Allothreonine + NADP+ <=> L-2-Amino-3-oxobutanoic acid + NADPH + H+ (R10851, EC 1.1.1.381). Catalysed by 3-hydroxy acid dehydrogenase / malonic semialdehyde reductase: JQX13_12260.
L-Threonine => 2-Oxobutanoate. L-Threonine <=> 2-Oxobutanoate + Ammonia (R00996, EC 4.3.1.19). Catalysed by threonine dehydratase: JQX13_26045, JQX13_49515.
L-Serine <=> Hydroxypyruvate. L-Serine + Pyruvate <=> Hydroxypyruvate + L-Alanine (R00585, EC 2.6.1.51). Catalysed by alanine-glyoxylate transaminase / serine-glyoxylate transaminase / serine-pyruvate transaminase: JQX13_17235.
L-Serine <=> Glycine. L-Serine + Glyoxylate <=> Hydroxypyruvate + Glycine (R00588, EC 2.6.1.45). Catalysed by alanine-glyoxylate transaminase / serine-glyoxylate transaminase / serine-pyruvate transaminase: JQX13_17235.
L-Serine => L-Cysteine. L-Serine + Hydrogen sulfide <=> L-Cysteine + H2O (R00891, EC 4.2.1.22). Catalysed by cystathionine beta-synthase: JQX13_28610, JQX13_42930.
L-Serine => Phosphatidylserine. CDP-diacylglycerol + L-Serine <=> CMP + Phosphatidylserine (R01800, EC 2.7.8.8). Catalysed by CDP-diacylglycerol---serine O-phosphatidyltransferase: pssA (JQX13_01715), JQX13_48535.
L-Serine => L-Tryptophan. L-Serine + Indoleglycerol phosphate <=> L-Tryptophan + D-Glyceraldehyde 3-phosphate + H2O (R02722, EC 4.2.1.20). Catalysed by tryptophan synthase alpha chain: JQX13_03510; tryptophan synthase beta chain: trpB (JQX13_03505).
D-Glycerate => 2-Phospho-D-glycerate. D-Glycerate + ATP <=> 2-Phospho-D-glycerate + ADP (R08572, EC 2.7.1.165). Catalysed by glycerate 2-kinase: JQX13_28540.
2-Phospho-D-glycerate <=> 3-Phospho-D-glycerate (R01518, EC 5.4.2.11, 5.4.2.12). Catalysed by 2,3-bisphosphoglycerate-dependent phosphoglycerate mutase: JQX13_09060; 2,3-bisphosphoglycerate-independent phosphoglycerate mutase: JQX13_49310; 2,3-bisphosphoglycerate-dependent phosphoglycerate mutase: JQX13_04760.

## Modules complete in this genome
Serine biosynthesis, glycerate-3P => serine (M00020)
Cysteine biosynthesis, homocysteine + serine => cysteine (M00338)
Threonine biosynthesis, aspartate => homoserine => threonine (M00018)
Glycine cleavage system (M00621)
